Organism: Arthrobacter bussei. Proteins placed by automatic annotation (unreviewed entries).

Sub-pathway: 5-aminolevulinate from L-glutamyl-tRNA(Glu)
Step 1 of 2: glutamyl-tRNA reductase (EC 1.2.1.70). Genes: hemA (FNH21_02435, A0A7X1NMR8)
  (S)-4-amino-5-oxopentanoate + tRNA(Glu) + NADP(+) = L-glutamyl-tRNA(Glu) + NADPH + H(+) [RHEA:12344]
Step 2 of 2: glutamate-1-semialdehyde 2,1-aminomutase (EC 5.4.3.8). Genes: hemL (FNH21_02395, A0A7X1TMI7)
  (S)-4-amino-5-oxopentanoate = 5-aminolevulinate [RHEA:14265]

Sub-pathway: coproporphyrinogen-III from 5-aminolevulinate
Step 1 of 4: porphobilinogen synthase (EC 4.2.1.24). Genes: hemB (FNH21_02400, A0A7X1TMI1)
  2 5-aminolevulinate = porphobilinogen + 2 H2O + H(+) [RHEA:24064]
Step 3 of 4: uroporphyrinogen-III synthase (EC 4.2.1.75). Genes: FNH21_02405 (A0A7X1TMG0)
  hydroxymethylbilane = uroporphyrinogen III + H2O [RHEA:18965]
Step 4 of 4: uroporphyrinogen decarboxylase (EC 4.1.1.37). Genes: hemE (FNH21_02430, A0A7X1NMN7)
  uroporphyrinogen III + 4 H(+) = coproporphyrinogen III + 4 CO2 [RHEA:19865]

Pathway: protoporphyrin-IX biosynthesis (porphyrin-containing compound metabolism) in Arthrobacter bussei.
